Glutathione metabolism in Sphingobium wenxiniae LL03

Class: Sulfur metabolism. Proteins placed by automatic annotation (unreviewed entries).

Member: gamma-glutamyltransferase (EC 2.3.2.2); glutathione gamma-glutamate hydrolase (EC 3.4.19.13). Genes: L485_07640 (T0HSV4)
  an N-terminal (5-L-glutamyl)-[peptide] + an alpha-amino acid = 5-L-glutamyl amino acid + an N-terminal L-alpha-aminoacyl-[peptide] [RHEA:23904]
  glutathione + H2O = L-cysteinylglycine + L-glutamate [RHEA:28807]
  an S-substituted glutathione + H2O = an S-substituted L-cysteinylglycine + L-glutamate [RHEA:59468]
